L-methionine biosynthesis via salvage pathway in Actinomycetospora cinnamomea

Class: Amino-acid biosynthesis. Proteins placed by automatic annotation (unreviewed entries).

Sub-pathway: L-methionine from S-methyl-5-thio-alpha-D-ribose 1-phosphate
Step 1 of 6: S-methyl-5-thioribose-1-phosphate isomerase (EC 5.3.1.23). Genes: mtnA (C8D89_101904, A0A2U1FS92)
  5-(methylsulfanyl)-alpha-D-ribose 1-phosphate = 5-(methylsulfanyl)-D-ribulose 1-phosphate [RHEA:19989]
